A KEGG organism pathway
Organism: Hymenobacter aerilatus (Prokaryotes > Bacteria > Bacteroidota > Hymenobacter)
Genes are placed on KEGG's reference pathway by orthology. The organism may not use every step.

Reaction sequence 1
(1) Propanoyl-CoA => (S)-Methylmalonyl-CoA. ATP + Propanoyl-CoA + HCO3- <=> ADP + Orthophosphate + (S)-Methylmalonyl-CoA (R01859, EC 6.4.1.3). Catalysed by propionyl-CoA carboxylase beta subunit: MUN82_13285.
(2) (S)-Methylmalonyl-CoA <=> (R)-Methylmalonyl-CoA. (R)-Methylmalonyl-CoA <=> (S)-Methylmalonyl-CoA (R02765, EC 5.1.99.1). Catalysed by methylmalonyl-CoA/ethylmalonyl-CoA epimerase: mce (MUN82_04100).
(3) (R)-Methylmalonyl-CoA <=> Succinyl-CoA (R00833, EC 5.4.99.2). Catalysed by methylmalonyl-CoA mutase: scpA (MUN82_00870), MUN82_00875.

Further reactions
* L-Leucine <=> 4-Methyl-2-oxopentanoate. L-Leucine + 2-Oxoglutarate <=> 4-Methyl-2-oxopentanoate + L-Glutamate (R01090, EC 2.6.1.42). Catalysed by branched-chain amino acid aminotransferase: MUN82_00985, MUN82_03055.
* 4-Methyl-2-oxopentanoate + Thiamin diphosphate => 3-Methyl-1-hydroxybutyl-ThPP. 4-Methyl-2-oxopentanoate + Thiamin diphosphate <=> 3-Methyl-1-hydroxybutyl-ThPP + CO2 (R07601, EC 1.2.4.4). Catalysed by 2-oxoisovalerate dehydrogenase E1 component: MUN82_18535, MUN82_07025.
* 3-Methyl-1-hydroxybutyl-ThPP + Enzyme N6-(lipoyl)lysine <=> [Dihydrolipoyllysine-residue (2-methylpropanoyl)transferase] S-(3-methylbutanoyl)dihydrolipoyllysine + Thiamin diphosphate (R07602, EC 1.2.4.4). Catalysed by 2-oxoisovalerate dehydrogenase E1 component: MUN82_18535, MUN82_07025.
* Enzyme N6-(dihydrolipoyl)lysine => Enzyme N6-(lipoyl)lysine. Enzyme N6-(dihydrolipoyl)lysine + NAD+ <=> Enzyme N6-(lipoyl)lysine + NADH + H+ (R07618, EC 1.8.1.4). Catalysed by dihydrolipoyl dehydrogenase: lpdA (MUN82_18295), lpdA (MUN82_02160).
* 3-Methylcrotonyl-CoA => 3-Methylglutaconyl-CoA. ATP + 3-Methylcrotonyl-CoA + HCO3- <=> ADP + Orthophosphate + 3-Methylglutaconyl-CoA (R04138, EC 6.4.1.4). Catalysed by 3-methylcrotonyl-CoA carboxylase beta subunit: MUN82_00660.
* (S)-3-Hydroxy-3-methylglutaryl-CoA => Acetoacetate. (S)-3-Hydroxy-3-methylglutaryl-CoA <=> Acetyl-CoA + Acetoacetate (R01360, EC 4.1.3.4). Catalysed by hydroxymethylglutaryl-CoA lyase: MUN82_08285.
* 3-Methyl-2-oxobutanoic acid + Thiamin diphosphate => 2-Methyl-1-hydroxypropyl-ThPP. 3-Methyl-2-oxobutanoic acid + Thiamin diphosphate <=> 2-Methyl-1-hydroxypropyl-ThPP + CO2 (R07599, EC 1.2.4.4). Catalysed by 2-oxoisovalerate dehydrogenase E1 component: MUN82_18535, MUN82_07025.
* 2-Methyl-1-hydroxypropyl-ThPP + Enzyme N6-(lipoyl)lysine <=> [Dihydrolipoyllysine-residue (2-methylpropanoyl)transferase] S-(2-methylpropanoyl)dihydrolipoyllysine + Thiamin diphosphate (R07600, EC 1.2.4.4). Catalysed by 2-oxoisovalerate dehydrogenase E1 component: MUN82_18535, MUN82_07025.
* (S)-3-Methyl-2-oxopentanoic acid + Thiamin diphosphate => 2-Methyl-1-hydroxybutyl-ThPP. (S)-3-Methyl-2-oxopentanoic acid + Thiamin diphosphate <=> 2-Methyl-1-hydroxybutyl-ThPP + CO2 (R07603, EC 1.2.4.4). Catalysed by 2-oxoisovalerate dehydrogenase E1 component: MUN82_18535, MUN82_07025.
* Enzyme N6-(lipoyl)lysine + 2-Methyl-1-hydroxybutyl-ThPP => [Dihydrolipoyllysine-residue (2-methylpropanoyl)transferase] S-(2-methylbutanoyl)dihydrolipoyllysine + Thiamin diphosphate. 2-Methyl-1-hydroxybutyl-ThPP + Enzyme N6-(lipoyl)lysine <=> [Dihydrolipoyllysine-residue (2-methylpropanoyl)transferase] S-(2-methylbutanoyl)dihydrolipoyllysine + Thiamin diphosphate (R07604, EC 1.2.4.4). Catalysed by 2-oxoisovalerate dehydrogenase E1 component: MUN82_18535, MUN82_07025.
* (S)-2-Methylbutanoyl-CoA => 2-Methylbut-2-enoyl-CoA. (S)-2-Methylbutanoyl-CoA + Acceptor <=> 2-Methylbut-2-enoyl-CoA + Reduced acceptor (R03172, EC 1.3.8.1). Catalysed by butyryl-CoA dehydrogenase: MUN82_20390.
* 2-Methylacetoacetyl-CoA => Propanoyl-CoA + Acetyl-CoA. Propanoyl-CoA + Acetyl-CoA <=> CoA + 2-Methylacetoacetyl-CoA (R00927, EC 2.3.1.16). Catalysed by acetyl-CoA acyltransferase: MUN82_15465.
* Acetyl-CoA <=> Acetoacetyl-CoA. 2 Acetyl-CoA <=> CoA + Acetoacetyl-CoA (R00238, EC 2.3.1.16, 2.3.1.9). Catalysed by acetyl-CoA C-acetyltransferase: MUN82_10105; acetyl-CoA acyltransferase: MUN82_15465.
* 2-Methylpropanoyl-CoA => 2-Methylprop-2-enoyl-CoA. 2-Methylpropanoyl-CoA + Acceptor <=> 2-Methylprop-2-enoyl-CoA + Reduced acceptor (R02661, EC 1.3.8.1). Catalysed by butyryl-CoA dehydrogenase: MUN82_20390.
* (S)-3-Hydroxyisobutyrate <=> (S)-Methylmalonate semialdehyde. (S)-3-Hydroxyisobutyrate + NAD+ <=> (S)-Methylmalonate semialdehyde + NADH + H+ (R05066, EC 1.1.1.31). Catalysed by 3-hydroxyisobutyrate dehydrogenase: MUN82_14870.
* Acetoacetate <=> Acetoacetyl-CoA. Succinyl-CoA + Acetoacetate <=> Succinate + Acetoacetyl-CoA (R00410, EC 2.8.3.5). Catalysed by 3-oxoacid CoA-transferase subunit A: MUN82_01320; 3-oxoacid CoA-transferase subunit B: MUN82_01310.
* L-Valine <=> 3-Methyl-2-oxobutanoic acid. L-Valine + 2-Oxoglutarate <=> 3-Methyl-2-oxobutanoic acid + L-Glutamate (R01214, EC 2.6.1.42). Catalysed by branched-chain amino acid aminotransferase: MUN82_00985, MUN82_03055.
* L-Isoleucine <=> (S)-3-Methyl-2-oxopentanoic acid. L-Isoleucine + 2-Oxoglutarate <=> (S)-3-Methyl-2-oxopentanoic acid + L-Glutamate (R02199, EC 2.6.1.42). Catalysed by branched-chain amino acid aminotransferase: MUN82_00985, MUN82_03055.

This pathway is Valine, leucine and isoleucine degradation - Hymenobacter aerilatus.
KEGG pathway haei00280
Class: Metabolism > Amino acid metabolism
